Organism: Streptomyces cinnamoneus. Proteins placed by automatic annotation (unreviewed entries).

Member: UDP-glucose--hexose-1-phosphate uridylyltransferase (EC 2.7.7.12). Genes: galT (BLA24_15855, A0A2G1XIZ9)
  alpha-D-galactose 1-phosphate + UDP-alpha-D-glucose = alpha-D-glucose 1-phosphate + UDP-alpha-D-galactose [RHEA:13989]
Member: UDP-glucose 4-epimerase (EC 5.1.3.2). Genes: galE (BLA24_33005, A0A2G1XAH1), galE (BLA24_15860, A0A2G1XJB6)
  UDP-alpha-D-glucose = UDP-alpha-D-galactose [RHEA:22168]

Pathway: galactose metabolism (carbohydrate metabolism) in Streptomyces cinnamoneus.
